L-cysteine biosynthesis in Silicimonas algicola

Class: Amino-acid biosynthesis. Proteins placed by automatic annotation (unreviewed entries).

Sub-pathway: L-cysteine from L-serine
Step 1 of 2: serine O-acetyltransferase (EC 2.3.1.30). Genes: C8D95_102187 (A0A316GAB7)
  L-serine + acetyl-CoA = O-acetyl-L-serine + CoA [RHEA:24560]
Step 2 of 2: cysteine synthase (EC 2.5.1.47). Genes: C8D95_11326 (A0A316FXW6)
  O-acetyl-L-serine + hydrogen sulfide = L-cysteine + acetate [RHEA:14829]
